Pathway: Starch and sucrose metabolism - Lachnoclostridium sp. YL32
KEGG pathway lacy00500
Organism: Lachnoclostridium sp. YL32 (Prokaryotes > Bacteria > Clostridia > Lachnoclostridium)
Genes are placed on KEGG's reference pathway by orthology. The organism may not use every step.
Class: Metabolism > Carbohydrate metabolism

Glycogen biosynthesis, glucose-1P => glycogen/starch (module M00854, complete in this genome):
Step 1: D-Glucose 1-phosphate => UDP-glucose. Reaction R00289. No gene is listed for this step.
Step 2: UDP-glucose => Amylose. Reaction R00292. No gene is listed for this step.
Step 3: From the substrate of step 1: D-Glucose 1-phosphate => ADP-glucose. ATP + D-Glucose 1-phosphate <=> Diphosphate + ADP-glucose (R00948, EC 2.7.7.27). Catalysed by glucose-1-phosphate adenylyltransferase: A4V08_05800, A4V08_05805, A4V08_14905, A4V08_14910.
Step 4: ADP-glucose => Amylose. ADP-glucose + Amylose <=> ADP + Amylose (R02421, EC 2.4.1.21). Catalysed by starch synthase: A4V08_08255.
Step 5: Amylose <=> Starch (R02110, EC 2.4.1.18). Catalysed by 1,4-alpha-glucan branching enzyme: A4V08_15120, A4V08_19155.

Glycogen degradation, glycogen => glucose-6P (module M00855, partly present):
Step 1: Starch => D-Glucose 1-phosphate. Starch + Orthophosphate <=> Amylose + D-Glucose 1-phosphate (R02111, EC 2.4.1.1). Catalysed by glycogen phosphorylase: A4V08_05245, A4V08_12170; 4-alpha-glucanotransferase: A4V08_12160, A4V08_26085, A4V08_31485.
Step 2: D-Glucose 1-phosphate <=> D-Glucose 6-phosphate (R08639, EC 5.4.2.2). Catalysed by phosphoglucomutase: A4V08_21280, A4V08_21515.

Further reactions:
  Starch => Maltodextrin. Starch + n H2O <=> (n+1) Maltodextrin (R11261, EC 3.2.1.68). Catalysed by isoamylase: A4V08_02810, A4V08_19130.
  D-Glucose 1-phosphate => CDP-glucose. CTP + D-Glucose 1-phosphate <=> Diphosphate + CDP-glucose (R00956, EC 2.7.7.33). Catalysed by glucose-1-phosphate cytidylyltransferase: A4V08_12875.
  D-Glucose => D-Glucose 6-phosphate. ATP + D-Glucose <=> ADP + D-Glucose 6-phosphate (R00299, EC 2.7.1.2). Catalysed by glucokinase: A4V08_02470, A4V08_19865, A4V08_34755.
  beta-D-Glucose 1-phosphate <=> D-Glucose 6-phosphate (R11310, EC 5.4.2.6). Catalysed by beta-phosphoglucomutase: A4V08_07375.
  D-Glucose 6-phosphate <=> D-Fructose 6-phosphate (R00771, EC 5.3.1.9). Catalysed by glucose-6-phosphate isomerase: A4V08_14990.
  alpha,alpha'-Trehalose 6-phosphate => D-Glucose + D-Glucose 6-phosphate. H2O + alpha,alpha'-Trehalose 6-phosphate <=> D-Glucose + D-Glucose 6-phosphate (R00837, EC 3.2.1.93). Catalysed by trehalose-6-phosphate hydrolase: A4V08_13135.
  alpha,alpha-Trehalose => alpha,alpha'-Trehalose 6-phosphate. alpha,alpha-Trehalose + Protein N(pi)-phospho-L-histidine <=> alpha,alpha'-Trehalose 6-phosphate + Protein histidine (R02780, EC 2.7.1.201). Catalysed by sugar PTS system EIIA component: A4V08_04565; trehalose PTS system EIIBC or EIIBCA component: A4V08_13140.
  Cellobiose => D-Glucose. Cellobiose + H2O <=> 2 D-Glucose (R00306, EC 3.2.1.21). Catalysed by beta-glucosidase: A4V08_21260, A4V08_23735, A4V08_23740, A4V08_36015.
  Cellobiose => 6-Phospho-beta-D-glucosyl-(1,4)-D-glucose. Protein N(pi)-phospho-L-histidine + Cellobiose <=> Protein histidine + 6-Phospho-beta-D-glucosyl-(1,4)-D-glucose (R11172, EC 2.7.1.205). Catalysed by cellobiose PTS system EIIA component: A4V08_15150; cellobiose PTS system EIIB component: A4V08_15140; cellobiose PTS system EIIC component: A4V08_04260, A4V08_15145.
  6-Phospho-beta-D-glucosyl-(1,4)-D-glucose => D-Glucose 6-phosphate + D-Glucose. 6-Phospho-beta-D-glucosyl-(1,4)-D-glucose + H2O <=> D-Glucose + D-Glucose 6-phosphate (R00839, EC 3.2.1.86). Catalysed by 6-phospho-beta-glucosidase: A4V08_15155; 6-phospho-beta-glucosidase: A4V08_01010, A4V08_04625, A4V08_15160, A4V08_15830, A4V08_27215.
  Cellodextrin => Cellobiose + D-Glucose. Cellodextrin + (n-2) H2O <=> (n-2) D-Glucose + Cellobiose (R02887, EC 3.2.1.21). Catalysed by beta-glucosidase: A4V08_21260, A4V08_23735, A4V08_23740, A4V08_36015.
  Starch <=> Dextrin + Maltose (R02112, EC 3.2.1.133). Catalysed by cyclomaltodextrinase / maltogenic alpha-amylase / neopullulanase: A4V08_15115.
  Maltose => D-Glucose. Maltose + H2O <=> 2 D-Glucose (R00028, EC 3.2.1.20). Catalysed by alpha-glucosidase: A4V08_15370, A4V08_18450, A4V08_22780.
  Maltose => Maltose 6'-phosphate. Protein N(pi)-phospho-L-histidine + Maltose <=> Protein histidine + Maltose 6'-phosphate (R04111, EC 2.7.1.208). Catalysed by sugar PTS system EIIA component: A4V08_04565; maltose/glucose PTS system EIICB component: A4V08_25150; maltose PTS system EIICB or EIICBA component: A4V08_26095.
  Maltose 6'-phosphate => Maltose. Maltose 6'-phosphate + H2O <=> Maltose + Orthophosphate (R10486, EC 3.1.3.90). Catalysed by maltose 6'-phosphate phosphatase: A4V08_26090.
  Maltose => D-Glucose + Amylose. Amylose + n D-Glucose <=> n Maltose (R05196, EC 2.4.1.25). Catalysed by 4-alpha-glucanotransferase: A4V08_12160, A4V08_26085, A4V08_31485.
  Dextrin => D-Glucose. Dextrin + H2O <=> D-Glucose + Dextrin (R01791, EC 3.2.1.10). Catalysed by oligo-1,6-glucosidase: A4V08_11515, A4V08_28820.
  Cyclomaltodextrin => Maltodextrin. Cyclomaltodextrin + H2O <=> Maltodextrin (R03122, EC 3.2.1.54). Catalysed by cyclomaltodextrinase / maltogenic alpha-amylase / neopullulanase: A4V08_15115.
  Maltodextrin => Maltose. Maltodextrin + H2O <=> Maltose (R11262, EC 3.2.1.133). Catalysed by cyclomaltodextrinase / maltogenic alpha-amylase / neopullulanase: A4V08_15115.
  Sucrose => D-Glucose + D-Fructose. Sucrose + H2O <=> D-Fructose + D-Glucose (R00801, EC 3.2.1.10, 3.2.1.20, 3.2.1.26). Catalysed by oligo-1,6-glucosidase: A4V08_11515, A4V08_28820; alpha-glucosidase: A4V08_15370, A4V08_18450, A4V08_22780; beta-fructofuranosidase: A4V08_04200, A4V08_25225.
  D-Fructose => D-Fructose 6-phosphate. ATP + D-Fructose <=> ADP + D-Fructose 6-phosphate (R00760, EC 2.7.1.4). Catalysed by fructokinase: A4V08_11465, A4V08_34760.
  Sucrose => Sucrose 6-phosphate. Sucrose + Protein N(pi)-phospho-L-histidine <=> Sucrose 6-phosphate + Protein histidine (R00811, EC 2.7.1.211). Catalysed by sucrose PTS system EIIBCA or EIIBC component: A4V08_04205, A4V08_27310.
  Sucrose 6-phosphate => D-Fructose + D-Glucose 6-phosphate. Sucrose 6-phosphate + H2O <=> D-Fructose + D-Glucose 6-phosphate (R03921, EC 3.2.1.26). Catalysed by beta-fructofuranosidase: A4V08_04200, A4V08_25225.
  Sucrose => D-Fructose + Amylose. Sucrose + Amylose <=> D-Fructose + Amylose (R01823, EC 2.4.1.4). Catalysed by amylosucrase: A4V08_30270.
  Isomaltose => D-Glucose. Isomaltose + H2O <=> alpha-D-Glucose + D-Glucose (R01718, EC 3.2.1.10). Catalysed by oligo-1,6-glucosidase: A4V08_11515, A4V08_28820.
  1,3-beta-D-Glucan => D-Glucose. 1,3-beta-D-Glucan + H2O <=> D-Glucose + 1,3-beta-D-Glucan (R00308, EC 3.2.1.58). Catalysed by glucan 1,3-beta-glucosidase: A4V08_30205.
  beta-D-Glucoside => D-Glucose. beta-D-Glucoside + H2O <=> D-Glucose + ROH (R03527, EC 3.2.1.21). Catalysed by beta-glucosidase: A4V08_21260, A4V08_23735, A4V08_23740, A4V08_36015.

Modules complete in this genome:
  Glycogen biosynthesis, glucose-1P => glycogen/starch (M00854)
